Coenzymes and prosthetic groups in Solitalea canadensis DSM 3403
Subsystem of EMBL GEMs Solitalea canadensis DSM 3403, a genome-scale metabolic model of Solitalea canadensis DSM 3403. It holds 4 reactions and 3 genes.
The model file names no subsystems; reactions are grouped by the subsystem or pathway that their identifiers have in BiGG, VMH, KEGG or MetaCyc, so a group may be only a fragment of its pathway.

- 5-amino-1-(5-phospho-D-ribosyl)imidazole + H2O -> 4-Amino-5-hydroxymethyl-2-methylpyrimidine + Glycolaldehyde + 0.5 O2 + Phosphate in the cytosol. 4 amino 5 hydroxymethyl 2 methylpyrimidine synthetase, encoded by WP_014682093.1.
- 2 S-Adenosyl-L-methionine + Uroporphyrinogen III -> 2 S-Adenosyl-L-homocysteine + 2 H+ + Dihydrosirohydrochlorin in the cytosol. Uroporphyrinogen methyltransferase (EC 2.1.1.107), encoded by WP_014680549.1.
- NAD+ + Dihydrosirohydrochlorin -> H+ + NADH + Sirohydrochlorin in the cytosol. Sirohydrochlorin dehydrogenase  NAD (EC 1.3.1.76), encoded by WP_014680548.1.
- Fe2+ + Sirohydrochlorin -> 2 H+ + Siroheme in the cytosol. Sirohydrochlorin ferrochetalase (EC 4.99.1.4), no gene assigned.